EMBL GEMs Actinomadura oligospora ATCC 43269: Riboflavin metabolism
Organism: Actinomadura oligospora ATCC 43269
3 reactions and 2 genes.
The model file names no subsystems; reactions are grouped by the subsystem or pathway that their identifiers have in BiGG, VMH, KEGG or MetaCyc, so a group may be only a fragment of its pathway.

- FMN + H2O => Phosphate + Riboflavin in the cytosol. ACP1 FMN (EC 3.1.3.2), encoded by WP_026413229.1.
- GTP + 3 H2O => Formate + 2 H+ + Diphosphate + 2 5 Diamino 6 hydroxy 4 5 phosphoribosylamino pyrimidine in the cytosol. GTP cyclohydrolase II, encoded by WP_084337070.1.
- H+ + H2O + 2 5 Diamino 6 hydroxy 4 5 phosphoribosylamino pyrimidine => 5-Amino-6-(5'-phosphoribosylamino)uracil + Ammonium in the cytosol. Diaminohydroxyphosphoribosylaminopyrimidine deaminase, no gene assigned.